Cell cycle organisation > mitosis and meiosis > metaphase to anaphase transition > Anaphase-Promoting Complex/Cyclosome (APC/C)-dependent ubiquitination > APC/C E3 ubiquitin protein ligase complex > catalytic core subcomplex
Magnolia biondii, MapMan bin assignment (PLAZA 5.0)

Identifier: 13.3.3.1.1.3
Parent bin: Cell cycle organisation > mitosis and meiosis > metaphase to anaphase transition > Anaphase-Promoting Complex/Cyclosome (APC/C)-dependent ubiquitination > APC/C E3 ubiquitin protein ligase complex
Child terms with annotated genes: Cell cycle organisation > mitosis and meiosis > metaphase to anaphase transition > Anaphase-Promoting Complex/Cyclosome (APC/C)-dependent ubiquitination > APC/C E3 ubiquitin protein ligase complex > catalytic core subcomplex > scaffold component APC2 (1); Cell cycle organisation > mitosis and meiosis > metaphase to anaphase transition > Anaphase-Promoting Complex/Cyclosome (APC/C)-dependent ubiquitination > APC/C E3 ubiquitin protein ligase complex > catalytic core subcomplex > component APC10 (7); Cell cycle organisation > mitosis and meiosis > metaphase to anaphase transition > Anaphase-Promoting Complex/Cyclosome (APC/C)-dependent ubiquitination > APC/C E3 ubiquitin protein ligase complex > catalytic core subcomplex > component APC11 (1)

Cell cycle organisation > mitosis and meiosis > metaphase to anaphase transition > Anaphase-Promoting Complex/Cyclosome (APC/C)-dependent ubiquitination > APC/C E3 ubiquitin protein ligase complex > catalytic core subcomplex > scaffold component APC2 (1):
- MBI05_g36413_MAGBIO

Cell cycle organisation > mitosis and meiosis > metaphase to anaphase transition > Anaphase-Promoting Complex/Cyclosome (APC/C)-dependent ubiquitination > APC/C E3 ubiquitin protein ligase complex > catalytic core subcomplex > component APC10 (7):
- MBI02_g17151_MAGBIO
- MBI02_g42708_MAGBIO
- MBI08_g40822_MAGBIO
- MBI02_g23461_MAGBIO
- MBI18_g01974_MAGBIO
- MBI18_g16980_MAGBIO
- MBI02_g12270_MAGBIO

Cell cycle organisation > mitosis and meiosis > metaphase to anaphase transition > Anaphase-Promoting Complex/Cyclosome (APC/C)-dependent ubiquitination > APC/C E3 ubiquitin protein ligase complex > catalytic core subcomplex > component APC11 (1):
- MBI18_g25058_MAGBIO
